MapMan bin: Cell cycle organisation > germline development > embryogenesis > regulatory factor (GEX3)
Species: Dioscorea dumetorum
Database: MapMan bin assignment (PLAZA 5.0)
Identifier: 13.7.4.2
Parent bin: Cell cycle organisation > germline development > embryogenesis

Genes assigned to this bin (2):
- DDU445G0125
- DDU613G0631
